Ectoine biosynthesis in Paenibacillus thalictri

Class: Amine and polyamine biosynthesis. Proteins placed by automatic annotation (unreviewed entries).

Sub-pathway: L-ectoine from L-aspartate 4-semialdehyde
Step 1 of 3: diaminobutyrate--2-oxoglutarate transaminase (EC 2.6.1.76). Genes: ectB (EYB31_38010, A0A4Q9DFD6)
  L-2,4-diaminobutanoate + 2-oxoglutarate = L-aspartate 4-semialdehyde + L-glutamate [RHEA:11160]
Step 2 of 3: diaminobutyrate acetyltransferase (EC 2.3.1.178). Genes: ectA (EYB31_38005, A0A4Q9DCU5)
  L-2,4-diaminobutanoate + acetyl-CoA = (2S)-4-acetamido-2-aminobutanoate + CoA + H(+) [RHEA:16901]
Step 3 of 3: ectoine synthase (EC 4.2.1.108). Genes: ectC (EYB31_38015, A0A4Q9DGR1)
  (2S)-4-acetamido-2-aminobutanoate = L-ectoine + H2O [RHEA:17281]
